A KEGG organism pathway
Organism: Waddlia chondrophila (Prokaryotes > Bacteria > Chlamydiota > Waddlia)
Projected from a reference pathway through KEGG orthologs, so not all of it need apply to this organism.

[Reactions]
5-Carboxy-2-pentenoyl-CoA => (3S)-3-Hydroxyadipyl-CoA. 5-Carboxy-2-pentenoyl-CoA + H2O <=> (3S)-3-Hydroxyadipyl-CoA (R06942, EC 4.2.1.17). Catalysed by 3-hydroxyacyl-CoA dehydrogenase / enoyl-CoA hydratase / 3-hydroxybutyryl-CoA epimerase: fadB (wcw_1274).
(3S)-3-Hydroxyadipyl-CoA => 3-Oxoadipyl-CoA. (3S)-3-Hydroxyadipyl-CoA + NAD+ <=> 3-Oxoadipyl-CoA + NADH + H+ (R06941, EC 1.1.1.35). Catalysed by 3-hydroxyacyl-CoA dehydrogenase / enoyl-CoA hydratase / 3-hydroxybutyryl-CoA epimerase: fadB.

The pathway described above: Caprolactam degradation - Waddlia chondrophila
KEGG pathway wch00930
Class: Metabolism > Xenobiotics biodegradation and metabolism
